# Ribosome - Corynebacterium pseudopelargi
KEGG pathway cpso03010
Organism: Corynebacterium pseudopelargi (Prokaryotes > Bacteria > Actinomycetota > Corynebacterium)
Genes are placed on KEGG's reference pathway by orthology. The organism may not use every step.
Class: Genetic Information Processing > Translation

Genes:
  rpsA (CPPEL_06370): 30S ribosomal protein S1 [K02945]
  rpsB (CPPEL_04415): 30S ribosomal protein S2 [K02967]
  rpsC (CPPEL_09695): 30S ribosomal protein S3 [K02982]
  rpsD (CPPEL_09275): 30S ribosomal protein S4 [K02986]
  rpsE (CPPEL_09355): 30S ribosomal protein S5 [K02988]
  rpsF (CPPEL_10850): 30S ribosomal protein S6 [K02990]
  rpsG (CPPEL_09785): 30S ribosomal protein S7 [K02992]
  rpsH (CPPEL_09370): 30S ribosomal protein S8 [K02994]
  rpsI (CPPEL_09195): 30S ribosomal protein S9 [K02996]
  rpsJ (CPPEL_09730): 30S ribosomal protein S10 [K02946]
  rpsK (CPPEL_09280): 30S ribosomal protein S11 [K02948]
  rpsL (CPPEL_09790): 30S ribosomal protein S12 [K02950]
  rpsM (CPPEL_09285): 30S ribosomal protein S13 [K02952]
  rpsN (CPPEL_07850): 30S ribosomal protein S14 [K02954]
  rpsO (CPPEL_04735): 30S ribosomal protein S15 [K02956]
  rpsP (CPPEL_04340): 30S ribosomal protein S16 [K02959]
  rpsQ (CPPEL_09680): 30S ribosomal protein S17 [K02961]
  rpsR1 (CPPEL_07855): 30S ribosomal protein S18 1 [K02963]
  rpsS (CPPEL_09705): 30S ribosomal protein S19 [K02965]
  rpsT (CPPEL_03155): 30S ribosomal protein S20 [K02968]
  rplA (CPPEL_09910): 50S ribosomal protein L1 [K02863]
  rplB (CPPEL_09710): 50S ribosomal protein L2 [K02886]
  rplC (CPPEL_09725): 50S ribosomal protein L3 [K02906]
  rplD (CPPEL_09720): 50S ribosomal protein L4 [K02926]
  rplE (CPPEL_09545): 50S ribosomal protein L5 [K02931]
  rplF (CPPEL_09365): 50S ribosomal protein L6 [K02933]
  rplL (CPPEL_09890): 50S ribosomal protein L7/L12 [K02935]
  rplI (CPPEL_10840): 50S ribosomal protein L9 [K02939]
  rplJ (CPPEL_09895): 50S ribosomal protein L10 [K02864]
  rplK (CPPEL_09915): 50S ribosomal protein L11 [K02867]
  rplM (CPPEL_09200): 50S ribosomal protein L13 [K02871]
  rplN (CPPEL_09555): 50S ribosomal protein L14 [K02874]
  rplO (CPPEL_09345): 50S ribosomal protein L15 [K02876]
  rplP (CPPEL_09690): 50S ribosomal protein L16 [K02878]
  rplQ (CPPEL_09265): 50S ribosomal protein L17 [K02879]
  rplR (CPPEL_09360): 50S ribosomal protein L18 [K02881]
  rplS (CPPEL_04370): 50S ribosomal protein L19 [K02884]
  rplT (CPPEL_06290): 50S ribosomal protein L20 [K02887]
  rplU (CPPEL_02715): 50S ribosomal protein L21 [K02888]
  rplV (CPPEL_09700): 50S ribosomal protein L22 [K02890]
  rplW (CPPEL_09715): 50S ribosomal protein L23 [K02892]
  rplX (CPPEL_09550): 50S ribosomal protein L24 [K02895]
  ctc (CPPEL_07605): General stress protein CTC [K02897]
  rpmA (CPPEL_02720): 50S ribosomal protein L27 [K02899]
  rpmB (CPPEL_07840): 50S ribosomal protein L28 [K02902]
  rpmC (CPPEL_09685): 50S ribosomal protein L29 [K02904]
  rpmD (CPPEL_09350): 50S ribosomal protein L30 [K02907]
  rpmE2 (CPPEL_07835): 50S ribosomal protein L31 type B [K02909]
  CPPEL_07830: 50S ribosomal protein L32 [K02911]
  rpmG2 (CPPEL_07845): 50S ribosomal protein L33 2 [K02913]
  rpmH (CPPEL_11235): 50S ribosomal protein L34 [K02914]
  CPPEL_06295: 50S ribosomal protein L35 [K02916]
  ykgO (CPPEL_02310): 50S ribosomal protein L36 2 [K02919]
  CPPEL_00630: 16S ribosomal RNA [K01977]
  CPPEL_08165: 16S ribosomal RNA [K01977]
  CPPEL_06220: 16S ribosomal RNA [K01977]
  CPPEL_02180: 16S ribosomal RNA [K01977]
  CPPEL_08160: 23S ribosomal RNA [K01980]
  CPPEL_06215: 23S ribosomal RNA [K01980]
  CPPEL_02185: 23S ribosomal RNA [K01980]
  CPPEL_00635: 23S ribosomal RNA [K01980]
  CPPEL_08155: 5S ribosomal RNA [K01985]
  CPPEL_06210: 5S ribosomal RNA [K01985]
  CPPEL_02190: 5S ribosomal RNA [K01985]
  CPPEL_00640: 5S ribosomal RNA [K01985]
